Inorganic Ion Transport and Metabolism in Thiomicrospira cyclica ALM1
Subsystem of EMBL GEMs Thiomicrospira cyclica ALM1, a genome-scale metabolic model of Thiomicrospira cyclica ALM1. It holds 19 reactions and 14 genes.
The model file names no subsystems; reactions are grouped by the subsystem or pathway that their identifiers have in BiGG, VMH, KEGG or MetaCyc, so a group may be only a fragment of its pathway.

- Calcium [cytosol] + Sodium [periplasm] <-> Sodium [cytosol] + Calcium [periplasm]. Calcium / sodium antiporter (1:1), encoded by WP_013835021.1.
- H+ [cytosol] + 2 Chloride [periplasm] -> 2 Chloride [cytosol] + H+ [periplasm]. Chloride transport out via proton antiport (2:1) (periplasm), no gene assigned.
- Co2+ [cytosol] + H+ [periplasm] -> H+ [cytosol] + Co2+ [periplasm]. Cobalt (Co+2) transport out via proton antiport (periplasm), encoded by WP_013834649.1.
- Cu2+ [periplasm] -> Cu2+ [cytosol]. Copper transport in via permease (no H+), no gene assigned.
- ATP [cytosol] + H2O [cytosol] + Fe3+ [periplasm] -> ADP [cytosol] + Fe3+ [cytosol] + H+ [cytosol] + Phosphate [cytosol]. Iron (III) transport via ABC system (periplasm to cytoplasm) (EC 3.6.3.30), encoded by WP_013836191.1 and WP_013836192.1 and WP_013836193.1.
- ATP [cytosol] + H2O [cytosol] + Magnesium [periplasm] -> ADP [cytosol] + H+ [cytosol] + Magnesium [cytosol] + Phosphate [cytosol]. Magnesium (Mg+2) ABC transporter (ubtake, periplasm) (EC 3.6.3.2), encoded by WP_013835905.1.
- Mn2+ [cytosol] + H+ [periplasm] -> H+ [cytosol] + Mn2+ [periplasm]. Manganese (Mn+2) transport out via proton antiport (periplasm), encoded by WP_013834649.1.
- ATP [cytosol] + H2O [cytosol] + Molybdate [periplasm] -> ADP [cytosol] + H+ [cytosol] + Molybdate [cytosol] + Phosphate [cytosol]. Molybdate transport via ABC system (periplasm) (EC 3.6.3.29), no gene assigned.
- Ammonium [periplasm] <-> Ammonium [cytosol]. Ammonia reversible transport (periplasm), spontaneous (no gene).
- Nickel [cytosol] + H+ [periplasm] -> H+ [cytosol] + Nickel [periplasm]. Nickle (Ni+2) transport out via proton antiport (periplasm), encoded by WP_013834649.1.
- H+ [periplasm] + Sulfate [periplasm] -> H+ [cytosol] + Sulfate [cytosol]. Sulfate transport in via proton symport (periplasm to cytoplasm), encoded by WP_013834601.1.
- Cadmium [cytosol] + H+ [periplasm] -> H+ [cytosol] + Cadmium [periplasm]. Cadmium (Cd+2) transport out via proton antiport (periplasm), encoded by WP_013834649.1.
- Cadmium [periplasm] -> Cadmium [cytosol]. Cadmium (+2) transport in via permease (no H+), no gene assigned.
- ATP [cytosol] + H2O [cytosol] + Fe2+ [periplasm] -> ADP [cytosol] + Fe2+ [cytosol] + H+ [cytosol] + Phosphate [cytosol]. Iron (II) transport via ABC system (periplasm), encoded by WP_013835990.1.
- Fe2+ [cytosol] + H+ [periplasm] -> H+ [cytosol] + Fe2+ [periplasm]. Iron (Fe+2) transport out via proton antiport (periplasm), encoded by WP_013834649.1.
- H+ [periplasm] + Potassium [periplasm] -> H+ [cytosol] + Potassium [cytosol]. Potassium transport in via proton symport (periplasm), encoded by WP_013836058.1 or (WP_013836058.1 and WP_013836059.1).
- Potassium [cytosol] + H+ [periplasm] -> H+ [cytosol] + Potassium [periplasm]. Potassium transport out via proton antiport (periplasm), encoded by WP_013835634.1.
- Zinc [cytosol] + H+ [periplasm] -> H+ [cytosol] + Zinc [periplasm]. Zinc (Zn+2) transport out via proton antiport (periplasm), encoded by WP_013834649.1.
- ATP [cytosol] + H2O [cytosol] + Zinc [periplasm] -> ADP [cytosol] + H+ [cytosol] + Phosphate [cytosol] + Zinc [cytosol]. Zinc (Zn+2) transport via ABC system (periplasm) (EC 3.6.3.5), encoded by WP_013834750.1 and WP_013834751.1 and WP_013834752.1.

Genes: WP_013835021.1, WP_013834649.1, WP_013835990.1, WP_013836191.1, WP_013836192.1, WP_013836193.1, WP_013836058.1, WP_013836059.1, WP_013835634.1, WP_013835905.1, WP_013834601.1, WP_013834750.1, WP_013834751.1, WP_013834752.1